Pathway: Glioma - Hipposideros armiger (great roundleaf bat)
KEGG pathway hai05214
Organism: Hipposideros armiger (great roundleaf bat) (Eukaryotes > Animals > Mammals > Chiroptera)
The steps and any description are KEGG's general ones. This genome's genes are matched to them by orthology.
Class: Human Diseases > Cancer: specific types

Gliomas are the most common of the primary brain tumors and account for more than 40% of all central nervous system neoplasms. Gliomas include tumours that are composed predominantly of astrocytes (astrocytomas), oligodendrocytes (oligodendrogliomas), mixtures of various glial cells (for example,oligoastrocytomas) and ependymal cells (ependymomas). The most malignant form of infiltrating astrocytoma - glioblastoma multiforme (GBM) - is one of the most aggressive human cancers. GBM may develop de novo (primary glioblastoma) or by progression from low-grade or anaplastic astrocytoma (secondary glioblastoma). Primary glioblastomas develop in older patients and typically show genetic alterations (EGFR amplification, p16/INK4a deletion, and PTEN mutations) at frequencies of 24-34%. Secondary glioblastomas develop in younger patients and frequently show overexpression of PDGF and CDK4 as well as p53 mutations (65%) and loss of Rb playing major roles in such transformations. Loss of PTEN has been implicated in both pathways, although it is much more common in the pathogenesis of primary GBM.

Interactions and regulation (reference wiring, genes placed by orthology)
Key: -> activation, -| inhibition, => induced expression, =| repressed expression, --- binding, -+- dissociation, ..> indirect effect, -/- lost interaction, ... state change.
EGF -> EGFR
EGFR -> PLCG1/PLCG2; SHC1 group (SHC1, SHC2, SHC3, SHC4) (phosphorylation)
EGFR -> PIK3CA group (PIK3CA, PIK3CD, PIK3CB, PIK3R3, PIK3R2, PIK3R1)
PLCG1/PLCG2 -> D-myo-Inositol 1,4,5-trisphosphate; Diacylglycerol
Diacylglycerol -> PRKCA/PRKCB/PRKCG
PRKCA/PRKCB/PRKCG -> HRAS group (HRAS, KRAS, NRAS, 109385150 [HRAS]) (indirect effect)
HRAS group -> BRAF/RAF1/ARAF; PIK3CA group
PIK3CA group -> Phosphatidylinositol-3,4,5-trisphosphate
Phosphatidylinositol-3,4,5-trisphosphate -> AKT2 group (AKT2, AKT1, AKT3, 109385878 [AKT])
AKT2 group -> MTOR (phosphorylation)
BRAF/RAF1/ARAF -> MAP2K1/MAP2K2 (phosphorylation)
MAP2K1/MAP2K2 -> MAPK3/MAPK1 (phosphorylation)
SHC1 group -> GRB2
GRB2 -> SOS2/SOS1
SOS2/SOS1 -> HRAS group
TGFA -> EGFR
PDGFA/PDGFB -> PDGFRA/PDGFRB
PDGFRA/PDGFRB -> PLCG1/PLCG2; SHC1 group (phosphorylation)
PDGFRA/PDGFRB -> PIK3CA group
IGF1 -> IGF1R
IGF1R -> PLCG1/PLCG2; SHC1 group (phosphorylation)
IGF1R -> PIK3CA group
Calcium cation -> CALM3 group (CALM3, CALM1, CALM2, CALML6, 109380340 [CALM], 109383794 [CALM], 109383796 [CALM]); PRKCA/PRKCB/PRKCG
CALM3 group -> CAMK1 group (CAMK1, CAMK1D, CAMK1G, CAMK2G, CAMK2B, CAMK2A, CAMK2D, CAMK4)
CAMK1 group -> HRAS group (indirect effect)
109374675 [CDKN2A] -/- MDM2
MDM2 -| TP53
TP53 => CDKN1A
CDKN1A -| the complex of CCND1 + CDK4/CDK6
the complex of CCND1 + CDK4/CDK6 phosphorylates RB1
RB1 -+- E2F1/E2F2/E2F3
PTEN -/- Phosphatidylinositol-3,4,5-trisphosphate
D-myo-Inositol 1,4,5-trisphosphate -> PLCG1/PLCG2
109374675 [CDKN2A] -/- the complex of CCND1 + CDK4/CDK6
TP53 -/- CDKN1A; GADD45G/GADD45A/GADD45B; BAX; BAK1; DDB2; POLK
the complex of CCND1 + CDK4/CDK6 phosphorylates RB1

Genes
CALM3 (109372230): calmodulin [K02183]
PRKCG (109372505): protein kinase C gamma type [K19663; EC 2.7.11.13]
CAMK2G (109372542): calcium/calmodulin-dependent protein kinase type II subunit gamma isoform X1 [K04515; EC 2.7.11.17]
PIK3CA (109372681): phosphatidylinositol 4,5-bisphosphate 3-kinase catalytic subunit alpha isoform isoform X1 [K00922; EC 2.7.1.153]
CAMK2B (109373019): calcium/calmodulin-dependent protein kinase type II subunit beta isoform X1 [K04515; EC 2.7.11.17]
CDK6 (109373596): cyclin-dependent kinase 6 isoform X1 [K02091; EC 2.7.11.22]
PIK3R3 (109373811): phosphatidylinositol 3-kinase regulatory subunit gamma isoform X1 [K02649]
GADD45G (109374090): growth arrest and DNA damage-inducible protein GADD45 gamma [K04402]
109374675: cyclin-dependent kinase inhibitor 2A [K06621]
AKT2 (109374859): RAC-beta serine/threonine-protein kinase [K04456; EC 2.7.11.1]
CAMK2A (109375001): calcium/calmodulin-dependent protein kinase type II subunit alpha isoform X1 [K04515; EC 2.7.11.17]
PDGFRB (109375002): platelet-derived growth factor receptor beta isoform X1 [K05089; EC 2.7.10.1]
SOS2 (109375221): son of sevenless homolog 2 [K03099]
HRAS (109375639): GTPase HRas isoform X1 [K02833]
ARAF (109376563): serine/threonine-protein kinase A-Raf [K08845; EC 2.7.11.1]
SHC3 (109376923): SHC-transforming protein 3 [K17448]
NRAS (109377015): GTPase NRas [K07828]
E2F1 (109377242): transcription factor E2F1 [K17454]
PLCG2 (109378365): 1-phosphatidylinositol 4,5-bisphosphate phosphodiesterase gamma-2 [K05859; EC 3.1.4.11]
EGF (109379436): pro-epidermal growth factor [K04357]
PLCG1 (109379925): 1-phosphatidylinositol 4,5-bisphosphate phosphodiesterase gamma-1 isoform X1 [K01116; EC 3.1.4.11]
PDGFA (109380137): platelet-derived growth factor subunit A [K04359]
PRKCA (109380289): protein kinase C alpha type isoform X1 [K02677; EC 2.7.11.13]
109380340: calmodulin-like [K02183]
IGF1R (109380372): insulin-like growth factor 1 receptor [K05087; EC 2.7.10.1]
AKT1 (109381083): RAC-alpha serine/threonine-protein kinase [K04456; EC 2.7.11.1]
PIK3CD (109381238): phosphatidylinositol 4,5-bisphosphate 3-kinase catalytic subunit delta isoform [K00922; EC 2.7.1.153]
MTOR (109381262): serine/threonine-protein kinase mTOR [K07203; EC 2.7.11.1]
E2F3 (109381623): transcription factor E2F3 isoform X1 [K06620]
MDM2 (109381699): E3 ubiquitin-protein ligase Mdm2 [K06643; EC 2.3.2.27]
PDGFRA (109381815): platelet-derived growth factor receptor alpha isoform X1 [K04363; EC 2.7.10.1]
POLK (109381899): DNA polymerase kappa [K03511; EC 2.7.7.7]
PIK3R2 (109382484): phosphatidylinositol 3-kinase regulatory subunit beta [K02649]
CALM1 (109382670): calmodulin [K02183]
GRB2 (109383688): growth factor receptor-bound protein 2 isoform X1 [K04364]
109383794: calmodulin-like protein 3 [K02183]
109383796: calmodulin-like [K02183]
RAF1 (109384548): RAF proto-oncogene serine/threonine-protein kinase isoform X1 [K04366; EC 2.7.11.1]
GADD45A (109384926): growth arrest and DNA damage-inducible protein GADD45 alpha [K04402]
109385150: GTPase HRas-like [K02833]
MAP2K1 (109385252): dual specificity mitogen-activated protein kinase kinase 1 isoform X1 [K04368; EC 2.7.12.2]
AKT3 (109385353): RAC-gamma serine/threonine-protein kinase isoform X1 [K04456; EC 2.7.11.1]
TGFA (109385384): protransforming growth factor alpha isoform X1 [K08774]
SOS1 (109385471): son of sevenless homolog 1 isoform X1 [K03099]
MAPK3 (109385803): mitogen-activated protein kinase 3 isoform X1 [K04371; EC 2.7.11.24]
109385878: RAC-beta serine/threonine-protein kinase-like isoform X1 [K04456; EC 2.7.11.1]
PRKCB (109386578): protein kinase C beta type isoform X1 [K19662; EC 2.7.11.13]
E2F2 (109386699): transcription factor E2F2 isoform X1 [K09389]
RB1 (109387138): retinoblastoma-associated protein [K06618]
CAMK1 (109387299): calcium/calmodulin-dependent protein kinase type 1 [K08794; EC 2.7.11.17]
PTEN (109387530): phosphatidylinositol 3,4,5-trisphosphate 3-phosphatase and dual-specificity protein phosphatase PTEN isoform X1 [K01110; EC 3.1.3.16, 3.1.3.48, 3.1.3.67]
IGF1 (109387785): insulin-like growth factor I isoform X1 [K05459]
EGFR (109388365): epidermal growth factor receptor isoform X1 [K04361; EC 2.7.10.1]
MAP2K2 (109388626): dual specificity mitogen-activated protein kinase kinase 2 [K04369; EC 2.7.12.2]
KRAS (109389264): GTPase KRas isoform X1 [K07827]
CCND1 (109389297): G1/S-specific cyclin-D1 isoform X1 [K04503]
CALM2 (109389917): calmodulin [K02183]
DDB2 (109390202): DNA damage-binding protein 2 [K10140]
CAMK2D (109390284): calcium/calmodulin-dependent protein kinase type II subunit delta isoform X1 [K04515; EC 2.7.11.17]
CAMK1D (109390487): calcium/calmodulin-dependent protein kinase type 1D [K08794; EC 2.7.11.17]
GADD45B (109390584): growth arrest and DNA damage-inducible protein GADD45 beta [K04402]
SHC2 (109390676): SHC-transforming protein 2 isoform X1 [K17447]
CDK4 (109390747): cyclin-dependent kinase 4 isoform X1 [K02089; EC 2.7.11.22]
BAX (109391068): apoptosis regulator BAX [K02159]
CALML6 (109391149): calmodulin-like protein 6 [K02183]
CAMK4 (109391534): calcium/calmodulin-dependent protein kinase type IV [K05869; EC 2.7.11.17]
PDGFB (109392273): platelet-derived growth factor subunit B isoform X1 [K17386]
BAK1 (109392454): bcl-2 homologous antagonist/killer isoform X1 [K14021]
SHC1 (109393422): SHC-transforming protein 1 isoform X1 [K06279]
PIK3CB (109394108): phosphatidylinositol 4,5-bisphosphate 3-kinase catalytic subunit beta isoform [K00922; EC 2.7.1.153]
SHC4 (109394486): SHC-transforming protein 4 isoform X1 [K17449]
TP53 (109394672): cellular tumor antigen p53 isoform X1 [K04451]
MAPK1 (109394900): mitogen-activated protein kinase 1 [K04371; EC 2.7.11.24]
BRAF (109395605): serine/threonine-protein kinase B-raf isoform X1 [K04365; EC 2.7.11.1]
PIK3R1 (109395865): phosphatidylinositol 3-kinase regulatory subunit alpha isoform X1 [K02649]
CDKN1A (109395991): cyclin-dependent kinase inhibitor 1 [K06625]
CAMK1G (109396120): calcium/calmodulin-dependent protein kinase type 1G isoform X1 [K08794; EC 2.7.11.17]

Compounds on the reference map, across all species
Calcium cation; Diacylglycerol; D-myo-Inositol 1,4,5-trisphosphate; Phosphatidylinositol-3,4,5-trisphosphate

Diseases
Glioma (H00042)

Related pathways
MAPK signaling pathway; ErbB signaling pathway; Calcium signaling pathway; Cytokine-cytokine receptor interaction; Cell cycle; p53 signaling pathway; mTOR signaling pathway
